Organism: Orlajensenia leifsoniae. Proteins placed by automatic annotation (unreviewed entries).

Member: 3-hydroxyacyl-CoA dehydrogenase (EC 1.1.1.35). Genes: E4M00_05270 (A0A4Y9R5V5)
  a (3S)-3-hydroxyacyl-CoA + NAD(+) = a 3-oxoacyl-CoA + NADH + H(+) [RHEA:22432]

Pathway: fatty acid beta-oxidation (lipid metabolism) in Orlajensenia leifsoniae.
